Fructose and mannose metabolism - Collimonas pratensis
KEGG pathway cpra00051
Organism: Collimonas pratensis (Prokaryotes > Bacteria > Betaproteobacteria > Collimonas)
Genes are placed on KEGG's reference pathway by orthology. The organism may not use every step.
Class: Metabolism > Carbohydrate metabolism

## GDP-Man biosynthesis, Fru-6P => GDP-Man (module M01000, complete in this genome)
1) D-Fructose 6-phosphate <=> D-Mannose 6-phosphate. D-Mannose 6-phosphate <=> D-Fructose 6-phosphate (R00772, EC 5.3.1.8). Catalysed by mannose-1-phosphate guanylyltransferase / mannose-6-phosphate isomerase: CPter91_0943, CPter91_1879, CPter91_3972.
2) D-Mannose 6-phosphate <=> D-Mannose 1-phosphate (R01818, EC 5.4.2.8). Catalysed by phosphomannomutase / phosphoglucomutase: CPter91_0953, CPter91_1880.
3) D-Mannose 1-phosphate => GDP-mannose. GTP + D-Mannose 1-phosphate <=> Diphosphate + GDP-mannose (R00885, EC 2.7.7.13). Catalysed by mannose-1-phosphate guanylyltransferase / mannose-6-phosphate isomerase: CPter91_0943, CPter91_1879, CPter91_3972.

## GDP-D-Rha biosynthesis, GDP-Man => GDP-D-Rha (module M01018, complete in this genome)
1) GDP-mannose => GDP-4-dehydro-6-deoxy-D-mannose. GDP-mannose <=> GDP-4-dehydro-6-deoxy-D-mannose + H2O (R00888, EC 4.2.1.47). Catalysed by GDPmannose 4,6-dehydratase: gmd (CPter91_0942), gca (CPter91_3973).
2) GDP-4-dehydro-6-deoxy-D-mannose <=> GDP-6-deoxy-D-mannose. GDP-6-deoxy-D-mannose + NAD+ <=> GDP-4-dehydro-6-deoxy-D-mannose + NADH + H+ (R03397, EC 1.1.1.281). Catalysed by GDP-4-dehydro-6-deoxy-D-mannose reductase: CPter91_3974. Alternatively: GDP-6-deoxy-D-mannose + NADP+ <=> GDP-4-dehydro-6-deoxy-D-mannose + NADPH + H+ (R03399, EC 1.1.1.281). Catalysed by GDP-4-dehydro-6-deoxy-D-mannose reductase: CPter91_3974.

## GDP-6-deoxy-Tal biosynthesis, GDP-Man => GDP-6-deoxy-Tal (module M01019, complete in this genome)
1) GDP-mannose => GDP-4-dehydro-6-deoxy-D-mannose. Reaction R00888 (gmd, gca), as in step 1 of module M01018.
2) GDP-4-dehydro-6-deoxy-D-mannose => GDP-6-deoxy-D-talose. GDP-6-deoxy-D-talose + NAD+ <=> GDP-4-dehydro-6-deoxy-D-mannose + NADH + H+ (R03396, EC 1.1.1.135). Catalysed by GDP-6-deoxy-D-talose 4-dehydrogenase: CPter91_0941. Alternatively: GDP-6-deoxy-D-talose + NADP+ <=> GDP-4-dehydro-6-deoxy-D-mannose + NADPH + H+ (R03398, EC 1.1.1.135). Catalysed by GDP-6-deoxy-D-talose 4-dehydrogenase: CPter91_0941.

## Further reactions
D-Fructose => D-Fructose 6-phosphate. ATP + D-Fructose <=> ADP + D-Fructose 6-phosphate (R00760, EC 2.7.1.4). Catalysed by fructokinase: CPter91_3525.
D-Fructose 6-phosphate => D-Fructose 1,6-bisphosphate. ATP + D-Fructose 6-phosphate <=> ADP + D-Fructose 1,6-bisphosphate (R00756, EC 2.7.1.11). Catalysed by ATP-dependent phosphofructokinase / diphosphate-dependent phosphofructokinase: CPter91_3321.
D-Fructose 1,6-bisphosphate => D-Fructose 6-phosphate. D-Fructose 1,6-bisphosphate + H2O <=> D-Fructose 6-phosphate + Orthophosphate (R00762, EC 3.1.3.11). Catalysed by fructose-1,6-bisphosphatase I: CPter91_1162.
D-Fructose 6-phosphate <=> D-Fructose 1,6-bisphosphate. Diphosphate + D-Fructose 6-phosphate <=> Orthophosphate + D-Fructose 1,6-bisphosphate (R00764, EC 2.7.1.90). Catalysed by ATP-dependent phosphofructokinase / diphosphate-dependent phosphofructokinase: CPter91_3321.
D-Fructose 1,6-bisphosphate <=> D-Glyceraldehyde 3-phosphate. D-Fructose 1,6-bisphosphate <=> Glycerone phosphate + D-Glyceraldehyde 3-phosphate (R01068, EC 4.1.2.13). Catalysed by fructose-bisphosphate aldolase, class I: fbab (CPter91_3322); fructose-bisphosphate aldolase, class II: fba (CPter91_4642).
D-Glyceraldehyde 3-phosphate <=> Glycerone phosphate (R01015, EC 5.3.1.1). Catalysed by triosephosphate isomerase (TIM): tpiA (CPter91_2078).
D-Fructose 1-phosphate <=> Glycerone phosphate + D-Glyceraldehyde (R02568, EC 4.1.2.13). Catalysed by fructose-bisphosphate aldolase, class I: fbab; fructose-bisphosphate aldolase, class II: fba.
D-Mannose => D-Mannose 6-phosphate. Protein N(pi)-phospho-L-histidine + D-Mannose <=> Protein histidine + D-Mannose 6-phosphate (R02630, EC 2.7.1.191). Catalysed by mannose PTS system EIIA component: CPter91_5165.
(Alginate)n <=> Oligouronide with 4-deoxy-alpha-L-erythro-hex-4-enopyranuronosyl group (R03706, EC 4.2.2.3). Catalysed by poly(beta-D-mannuronate) lyase: CPter91_0129.
2,4-Diketo-3-deoxy-L-fuconate => (S)-Lactate. 2,4-Diketo-3-deoxy-L-fuconate + H2O <=> (S)-Lactate + Pyruvate (R10691, EC 3.7.1.26). Catalysed by 2,4-didehydro-3-deoxy-L-rhamnonate hydrolase: CPter91_1562, CPter91_2873.
alpha-D-Glucose <=> D-Fructose (R00878, EC 5.3.1.5). Catalysed by xylose isomerase: xylA (CPter91_1336).
L-Fucose => L-Fucono-1,5-lactone. L-Fucose + NAD+ <=> L-Fucono-1,5-lactone + NADH + H+ (R08926, EC 1.1.1.122). Catalysed by D-threo-aldose 1-dehydrogenase: pld1 (CPter91_0381).
L-Fucono-1,5-lactone => L-Fuconate. L-Fucono-1,5-lactone + H2O <=> L-Fuconate (R10689, EC 3.1.1.120). Catalysed by L-fucono-1,5-lactonase: CPter91_3881.
L-Fuconate => 2-Dehydro-3-deoxy-L-fuconate. L-Fuconate <=> 2-Dehydro-3-deoxy-L-fuconate + H2O (R03688, EC 4.2.1.68). Catalysed by L-fuconate dehydratase: CPter91_1563.
2-Dehydro-3-deoxy-L-fuconate => 2,4-Diketo-3-deoxy-L-fuconate. 2-Dehydro-3-deoxy-L-fuconate + NAD+ <=> 2,4-Diketo-3-deoxy-L-fuconate + NADH + H+ (R10690, EC 1.1.1.434). Catalysed by 2-dehydro-3-deoxy-L-fuconate 4-dehydrogenase: CPter91_1561, CPter91_5433.
beta-L-Fucopyranose => L-Fucono-1,5-lactone. beta-L-Fucopyranose + NADP+ <=> L-Fucono-1,5-lactone + NADPH + H+ (R13105, EC 1.1.1.435). Catalysed by L-fucose dehydrogenase: CPter91_1564.
Mannitol <=> D-Fructose. Mannitol + NAD+ <=> D-Fructose + NADH + H+ (R00868, EC 1.1.1.11). Catalysed by D-arabinitol 4-dehydrogenase: CPter91_4002.
D-Mannitol 1-phosphate <=> Mannitol. D-Mannitol 1-phosphate + H2O <=> Mannitol + Orthophosphate (R02167, EC 3.1.3.22). Catalysed by mannitol-1-/sugar-/sorbitol-6-phosphatase: CPter91_2116.

## Other genes on the map
CPter91_0804: N-acylglucosamine 2-epimerase family protein [K29027; EC 5.3.1.7]
CPter91_5432: hypothetical protein [K29028; EC 5.1.3.29]

## Modules complete in this genome
GDP-Man biosynthesis, Fru-6P => GDP-Man (M01000)
GDP-D-Rha biosynthesis, GDP-Man => GDP-D-Rha (M01018)
GDP-6-deoxy-Tal biosynthesis, GDP-Man => GDP-6-deoxy-Tal (M01019)
